Phospholipid metabolism in Micromonospora echinaurantiaca

Class: Lipid metabolism. Proteins placed by automatic annotation (unreviewed entries).

Member: phosphate acyltransferase (EC 2.3.1.274). Genes: plsX (GA0070609_4488, A0A1C5JI80)
  a fatty acyl-[ACP] + phosphate = an acyl phosphate + holo-[ACP] [RHEA:42292]
Other members. Genes: GA0070609_2414 (A0A1C5HXF6), GA0070609_4321 (A0A1C5JCN5)
